MapMan bin: Phytohormone action > jasmonic acid > conjugation and degradation > jasmonoyl-amino acid carboxylase
Species: Trifolium pratense
Database: MapMan bin assignment (PLAZA 5.0)
Identifier: 11.7.3.3
Parent bin: Phytohormone action > jasmonic acid > conjugation and degradation

Genes assigned to this bin (3):
- TPR.G15584
- TPR.G23798
- TPR.G35434
